Organism: Streptomyces atratus. Proteins placed by automatic annotation (unreviewed entries).

Sub-pathway: D-glyceraldehyde 3-phosphate and glycerone phosphate from D-glucose
Step 2 of 4: glucose-6-phosphate isomerase (EC 5.3.1.9). Genes: pgi (SAMN02787144_1001136, A0A1K1TJL1)
  alpha-D-glucose 6-phosphate = beta-D-fructose 6-phosphate [RHEA:11816]
Step 3 of 4: 6-phosphofructokinase (EC 2.7.1.11). Genes: pfkA (SAMN02787144_101075, A0A1K2C6D0), pfkA (SAMN02787144_101252, A0A1K2CZX9)
  beta-D-fructose 6-phosphate + ATP = beta-D-fructose 1,6-bisphosphate + ADP + H(+) [RHEA:16109]
Step 4 of 4: fructose-bisphosphate aldolase (EC 4.1.2.13). Genes: SAMN02787144_1019122 (A0A1K2EIG8)
  beta-D-fructose 1,6-bisphosphate = D-glyceraldehyde 3-phosphate + dihydroxyacetone phosphate [RHEA:14729]

Sub-pathway: D-glyceraldehyde 3-phosphate from glycerone phosphate
Step 1 of 1: triose-phosphate isomerase (EC 5.3.1.1). Genes: tpiA (SAMN02787144_1001139, A0A1K1TKW4)
  D-glyceraldehyde 3-phosphate = dihydroxyacetone phosphate [RHEA:18585]

Sub-pathway: pyruvate from D-glyceraldehyde 3-phosphate
Step 2 of 5: phosphoglycerate kinase (EC 2.7.2.3). Genes: pgk (SAMN02787144_1001140, A0A1K1TL72)
  (2R)-3-phosphoglycerate + ATP = (2R)-3-phospho-glyceroyl phosphate + ADP [RHEA:14801]
Step 3 of 5: phosphoglycerate mutase (2,3-diphosphoglycerate-dependent) (EC 5.4.2.11); phosphoglycerate mutase (2,3-diphosphoglycerate-independent) (EC 5.4.2.12). Genes: gpmA (SAMN02787144_102072, A0A1K2EMP4)
  (2R)-2-phosphoglycerate = (2R)-3-phosphoglycerate [RHEA:15901]
Step 4 of 5: phosphopyruvate hydratase (EC 4.2.1.11). Genes: eno (SAMN02787144_102318, A0A1K2EVM9)
  (2R)-2-phosphoglycerate = phosphoenolpyruvate + H2O [RHEA:10164]
Step 5 of 5: pyruvate kinase (EC 2.7.1.40). Genes: SAMN02787144_1001209 (A0A1K1TPM4), SAMN02787144_101249 (A0A1K2D1K6)
  pyruvate + ATP = phosphoenolpyruvate + ADP + H(+) [RHEA:18157]

Pathway: glycolysis (carbohydrate degradation) in Streptomyces atratus.
